Organism: Pantoea coffeiphila. Proteins placed by automatic annotation (unreviewed entries).

Sub-pathway: pyridoxine 5'-phosphate from D-erythrose 4-phosphate
Step 1 of 5: erythrose-4-phosphate dehydrogenase (EC 1.2.1.72). Genes: epd (CQW29_08790, A0A2S9ICY6)
  D-erythrose 4-phosphate + NAD(+) + H2O = 4-phospho-D-erythronate + NADH + 2 H(+) [RHEA:12056]
Step 2 of 5: 4-phosphoerythronate dehydrogenase (EC 1.1.1.290). Genes: pdxB (CQW29_03050, A0A2S9IFU9)
  4-phospho-D-erythronate + NAD(+) = (R)-3-hydroxy-2-oxo-4-phosphooxybutanoate + NADH + H(+) [RHEA:18829]
Step 3 of 5: phosphoserine transaminase (EC 2.6.1.52). Genes: serC (CQW29_14550, A0A2S9IAA7)
  4-(phosphooxy)-L-threonine + 2-oxoglutarate = (R)-3-hydroxy-2-oxo-4-phosphooxybutanoate + L-glutamate [RHEA:16573]
  O-phospho-L-serine + 2-oxoglutarate = 3-phosphooxypyruvate + L-glutamate [RHEA:14329]
Step 4 of 5: 4-hydroxythreonine-4-phosphate dehydrogenase (EC 1.1.1.262). Genes: pdxA (CQW29_21340, A0A2S9I6H0)
  4-(phosphooxy)-L-threonine + NAD(+) = 3-amino-2-oxopropyl phosphate + CO2 + NADH [RHEA:32275]
Step 5 of 5: pyridoxine 5'-phosphate synthase (EC 2.6.99.2). Genes: pdxJ (CQW29_13200, A0A2S9IAT8)
  3-amino-2-oxopropyl phosphate + 1-deoxy-D-xylulose 5-phosphate = pyridoxine 5'-phosphate + phosphate + 2 H2O + H(+) [RHEA:15265]

Pathway: pyridoxine 5'-phosphate biosynthesis (cofactor biosynthesis) in Pantoea coffeiphila.
